A KEGG organism pathway
Organism: Neurospora tetrasperma (Eukaryotes > Fungi > Ascomycetes > Sordariomycetes)
Projected from a reference pathway through KEGG orthologs, so not all of it need apply to this organism.

[Reaction sequence 1 (genes listed for only part of it)]
1) Propanoyl-CoA <=> Propenoyl-CoA. Reaction R04432 or R12356. No gene is listed for this step.
2) Propenoyl-CoA <=> 3-Hydroxypropionyl-CoA. 3-Hydroxypropionyl-CoA <=> Propenoyl-CoA + H2O (R03045, EC 4.2.1.17, 4.2.1.-). Catalysed by enoyl-CoA hydratase: NEUTE1DRAFT_121907 (NEUTE1DRAFT121907); multifunctional beta-oxidation protein: NEUTE1DRAFT_116654 (NEUTE1DRAFT116654).
3) 3-Hydroxypropionyl-CoA => 3-Hydroxypropanoate. 3-Hydroxypropanoate + CoA <=> 3-Hydroxypropionyl-CoA + H2O (R03158, EC 3.1.2.4). Catalysed by 3-hydroxyisobutyryl-CoA hydrolase: NEUTE1DRAFT_76941 (NEUTE1DRAFT76941).
4) 3-Hydroxypropanoate <=> 3-Oxopropanoate. 3-Hydroxypropanoate + NAD+ <=> 3-Oxopropanoate + NADH + H+ (R01608, EC 1.1.1.59). Catalysed by 3-hydroxyisobutyrate/3-hydroxypropionate dehydrogenase: NEUTE1DRAFT_145029 (NEUTE1DRAFT145029).
5) 3-Oxopropanoate => Acetyl-CoA. 3-Oxopropanoate + CoA + NAD+ <=> Acetyl-CoA + CO2 + NADH + H+ (R00705, EC 1.2.1.18, 1.2.1.27). Catalysed by malonate-semialdehyde dehydrogenase (acetylating) / methylmalonate-semialdehyde dehydrogenase: NEUTE1DRAFT_54435 (NEUTE1DRAFT54435). Alternatively: 3-Oxopropanoate + CoA + NADP+ <=> Acetyl-CoA + CO2 + NADPH + H+ (R00706, EC 1.2.1.18). Catalysed by malonate-semialdehyde dehydrogenase (acetylating) / methylmalonate-semialdehyde dehydrogenase: NEUTE1DRAFT_54435.

[Further reactions]
  Oxaloacetate + Propanoyl-CoA <=> 2-Methylcitrate. 2-Methylcitrate + CoA <=> Propanoyl-CoA + Oxaloacetate + H2O (R00931, EC 2.3.3.5). Catalysed by 2-methylcitrate synthase: NEUTE1DRAFT_133657 (NEUTE1DRAFT133657).
  2-Methylcitrate => (Z)-But-2-ene-1,2,3-tricarboxylate. 2-Methylcitrate <=> (Z)-But-2-ene-1,2,3-tricarboxylate + H2O (R04424, EC 4.2.1.79). Catalysed by 2-methylcitrate dehydratase: NEUTE1DRAFT_118571 (NEUTE1DRAFT118571).
  (2S,3R)-3-Hydroxybutane-1,2,3-tricarboxylate <=> Succinate. (2S,3R)-3-Hydroxybutane-1,2,3-tricarboxylate <=> Pyruvate + Succinate (R00409, EC 4.1.3.30). Catalysed by isocitrate/methylisocitrate lyase: NEUTE1DRAFT_143773 (NEUTE1DRAFT143773), NEUTE1DRAFT_92288 (NEUTE1DRAFT92288).
  Propanoyl-CoA <=> Propionyladenylate. Propionyladenylate + CoA <=> AMP + Propanoyl-CoA (R00926, EC 6.2.1.1, 6.2.1.17). Catalysed by acetyl-CoA synthetase: NEUTE1DRAFT_84228 (NEUTE1DRAFT84228); propionyl-CoA synthetase: NEUTE1DRAFT_119805 (NEUTE1DRAFT119805).
  Propionyladenylate <=> Propanoate. ATP + Propanoate <=> Diphosphate + Propionyladenylate (R01354, EC 6.2.1.1, 6.2.1.17). Catalysed by acetyl-CoA synthetase: NEUTE1DRAFT_84228; propionyl-CoA synthetase: NEUTE1DRAFT_119805.
  Thiamin diphosphate + 2-Oxobutanoate => 2-(alpha-Hydroxypropyl)thiamine diphosphate. 2-Oxobutanoate + Thiamin diphosphate <=> 2-(alpha-Hydroxypropyl)thiamine diphosphate + CO2 (R10996, EC 1.2.4.4). Catalysed by 2-oxoisovalerate dehydrogenase E1 component subunit alpha: NEUTE1DRAFT_124643 (NEUTE1DRAFT124643); 2-oxoisovalerate dehydrogenase E1 component subunit beta: NEUTE1DRAFT_88048 (NEUTE1DRAFT88048).
  2-(alpha-Hydroxypropyl)thiamine diphosphate + Enzyme N6-(lipoyl)lysine <=> Enzyme N6-(S-propyldihydrolipoyl)lysine + Thiamin diphosphate (R10997, EC 1.2.4.4). Catalysed by 2-oxoisovalerate dehydrogenase E1 component subunit alpha: NEUTE1DRAFT_124643; 2-oxoisovalerate dehydrogenase E1 component subunit beta: NEUTE1DRAFT_88048.
  Enzyme N6-(S-propyldihydrolipoyl)lysine => Enzyme N6-(dihydrolipoyl)lysine + Propanoyl-CoA. Propanoyl-CoA + Enzyme N6-(dihydrolipoyl)lysine <=> CoA + Enzyme N6-(S-propyldihydrolipoyl)lysine (R10998, EC 2.3.1.168). Catalysed by 2-oxoisovalerate dehydrogenase E2 component (dihydrolipoyl transacylase): NEUTE1DRAFT_91800 (NEUTE1DRAFT91800).
  Enzyme N6-(dihydrolipoyl)lysine => Enzyme N6-(lipoyl)lysine. Enzyme N6-(dihydrolipoyl)lysine + NAD+ <=> Enzyme N6-(lipoyl)lysine + NADH + H+ (R07618, EC 1.8.1.4). Catalysed by dihydrolipoyl dehydrogenase: NEUTE1DRAFT_85959 (NEUTE1DRAFT85959).
  Propanoate <=> Propanoyl phosphate. ATP + Propanoate <=> ADP + Propanoyl phosphate (R01353, EC 2.7.2.1). Catalysed by acetate kinase: NEUTE1DRAFT_91783 (NEUTE1DRAFT91783).
  Acetyl-CoA => Malonyl-CoA. ATP + Acetyl-CoA + HCO3- <=> ADP + Orthophosphate + Malonyl-CoA (R00742, EC 6.4.1.2). Catalysed by acetyl-CoA carboxylase / biotin carboxylase 1: NEUTE1DRAFT_82868 (NEUTE1DRAFT82868).
  (S)-Methylmalonate semialdehyde => Propanoyl-CoA. (S)-Methylmalonate semialdehyde + CoA + NAD+ <=> Propanoyl-CoA + CO2 + NADH + H+ (R00935, EC 1.2.1.27). Catalysed by malonate-semialdehyde dehydrogenase (acetylating) / methylmalonate-semialdehyde dehydrogenase: NEUTE1DRAFT_54435.
  Succinate <=> Succinyl-CoA. GTP + Succinate + CoA <=> GDP + Orthophosphate + Succinyl-CoA (R00432, EC 6.2.1.4). Catalysed by succinyl-CoA synthetase alpha subunit: NEUTE1DRAFT_150284 (NEUTE1DRAFT150284), NEUTE1DRAFT_76379 (NEUTE1DRAFT76379); succinyl-CoA synthetase beta subunit: NEUTE1DRAFT_117246 (NEUTE1DRAFT117246).
  2-Hydroxybutanoic acid <=> 2-Oxobutanoate. 2-Hydroxybutanoic acid + NAD+ <=> 2-Oxobutanoate + NADH + H+ (R01000, EC 1.1.1.27). Catalysed by L-lactate dehydrogenase: NEUTE1DRAFT_71072 (NEUTE1DRAFT71072).

This pathway is Propanoate metabolism - Neurospora tetrasperma.
KEGG pathway nte00640
Class: Metabolism > Carbohydrate metabolism
